Organism: Mycobacterium longobardum. Proteins placed by automatic annotation (unreviewed entries).

Other members. Genes: AWC16_21240 (A0A1X1Y9E9), AWC16_12850 (A0A1X1YIM5), AWC16_05495 (A0A1X1YPX2), AWC16_05090 (A0A1X1YPY7), AWC16_05445 (A0A1X1YQ97), AWC16_05450 (A0A1X1YQD8)

Pathway: mycobactin biosynthesis (siderophore biosynthesis) in Mycobacterium longobardum.
